Organism: Paenibacillus antarcticus. Proteins placed by automatic annotation (unreviewed entries).

Sub-pathway: 5-phospho-alpha-D-ribose 1-diphosphate from D-ribose 5-phosphate (route I)
Step 1 of 1: ribose-phosphate diphosphokinase (EC 2.7.6.1). Genes: prs (PBAT_18275, A0A162K5U3), prs (PBAT_04285, A0A168QIW1)
  D-ribose 5-phosphate + ATP = 5-phospho-alpha-D-ribose 1-diphosphate + AMP + H(+) [RHEA:15609]

Not placed at a step:
Member: phosphopentomutase (EC 5.4.2.7). Genes: deoB (PBAT_23490, A0A162M8Z5), deoB (PBAT_06565, A0A168Q3S8), deoB (PBAT_07075, A0A168Q6T6)
  alpha-D-ribose 1-phosphate = D-ribose 5-phosphate [RHEA:18793]
  2-deoxy-alpha-D-ribose 1-phosphate = 2-deoxy-D-ribose 5-phosphate [RHEA:27658]

Pathway: 5-phospho-alpha-D-ribose 1-diphosphate biosynthesis (metabolic intermediate biosynthesis) in Paenibacillus antarcticus.
